# Chloroalkane and chloroalkene degradation - Streptomyces spectabilis
KEGG pathway sspb00625
Organism: Streptomyces spectabilis (Prokaryotes > Bacteria > Actinomycetota > Streptomyces)
Projected from a reference pathway through KEGG orthologs, so not all of it need apply to this organism.
Class: Metabolism > Xenobiotics biodegradation and metabolism

Reactions:
- Chloroacetaldehyde => Chloroacetic acid. Chloroacetaldehyde + NAD+ + H2O <=> Chloroacetic acid + NADH + H+ (R05286, EC 1.2.1.3). Catalysed by aldehyde dehydrogenase (NAD+): CP982_09995, CP982_13620, CP982_23540, CP982_26390, CP982_38230.
- Chloroacetic acid => Glycolate. Chloroacetic acid + H2O <=> Glycolate + Hydrochloric acid (R05287, EC 3.8.1.3). Catalysed by haloacetate dehalogenase: CP982_23430.
- trans-3-Chloro-2-propene-1-ol => trans-3-Chloroallyl aldehyde. trans-3-Chloro-2-propene-1-ol + NAD+ <=> trans-3-Chloroallyl aldehyde + NADH + H+ (R05233, EC 1.1.1.1). Catalysed by S-(hydroxymethyl)glutathione dehydrogenase / alcohol dehydrogenase: CP982_09990, CP982_13510; acetaldehyde dehydrogenase / alcohol dehydrogenase: CP982_40190.
- trans-3-Chloroallyl aldehyde => trans-3-Chloroacrylic acid. trans-3-Chloroallyl aldehyde + H2O <=> trans-3-Chloroacrylic acid + 2 H+ (R05237, EC 1.2.1.3). Catalysed by aldehyde dehydrogenase (NAD+): CP982_09995, CP982_13620, CP982_23540, CP982_26390, CP982_38230.
- cis-3-Chloro-2-propene-1-ol => cis-3-Chloroallyl aldehyde. cis-3-Chloro-2-propene-1-ol + NAD+ <=> cis-3-Chloroallyl aldehyde + NADH + H+ (R05234, EC 1.1.1.1). Catalysed by S-(hydroxymethyl)glutathione dehydrogenase / alcohol dehydrogenase: CP982_09990, CP982_13510; acetaldehyde dehydrogenase / alcohol dehydrogenase: CP982_40190.
- cis-3-Chloroallyl aldehyde => cis-3-Chloroacrylic acid. cis-3-Chloroallyl aldehyde + H2O <=> cis-3-Chloroacrylic acid + 2 H+ (R05238, EC 1.2.1.3). Catalysed by aldehyde dehydrogenase (NAD+): CP982_09995, CP982_13620, CP982_23540, CP982_26390, CP982_38230.
